# Methane metabolism - Oceanimonas pelagia
KEGG pathway ope00680
Organism: Oceanimonas pelagia (Prokaryotes > Bacteria > other Gammaproteobacteria > Oceanimonas)
Genes are placed on KEGG's reference pathway by orthology. The organism may not use every step.
Class: Metabolism > Energy metabolism

[Serine biosynthesis, glycerate-3P => serine (module M00020, complete in this genome)]
1) 3-Phospho-D-glycerate => 3-Phosphonooxypyruvate. 3-Phospho-D-glycerate + NAD+ <=> 3-Phosphonooxypyruvate + NADH + H+ (R01513, EC 1.1.1.95). Catalysed by D-3-phosphoglycerate dehydrogenase / 2-oxoglutarate reductase: serA (PU634_03995).
2) 3-Phosphonooxypyruvate => O-Phospho-L-serine. O-Phospho-L-serine + 2-Oxoglutarate <=> 3-Phosphonooxypyruvate + L-Glutamate (R04173, EC 2.6.1.52). Catalysed by phosphoserine aminotransferase: serC (PU634_06185).
3) O-Phospho-L-serine => L-Serine. O-Phospho-L-serine + H2O <=> L-Serine + Orthophosphate (R00582, EC 3.1.3.3). Catalysed by phosphoserine phosphatase: serB (PU634_12850).

[Formaldehyde assimilation, serine pathway (module M00346, partly present)]
1) Glycine => L-Serine. 5,10-Methylenetetrahydrofolate + Glycine + H2O <=> Tetrahydrofolate + L-Serine (R00945, EC 2.1.2.1). Catalysed by glycine hydroxymethyltransferase: PU634_11800, PU634_04760.
2) L-Serine => Hydroxypyruvate. L-Serine + Glyoxylate <=> Hydroxypyruvate + Glycine (R00588, EC 2.6.1.45). Catalysed by alanine-glyoxylate transaminase / serine-glyoxylate transaminase / serine-pyruvate transaminase: PU634_05450.
3) Hydroxypyruvate => D-Glycerate. D-Glycerate + NAD+ <=> Hydroxypyruvate + NADH + H+ (R01388, EC 1.1.1.29). Catalysed by glycerate dehydrogenase: PU634_12390.
4) D-Glycerate => 2-Phospho-D-glycerate. D-Glycerate + ATP <=> 2-Phospho-D-glycerate + ADP (R08572, EC 2.7.1.165). Catalysed by glycerate 2-kinase: PU634_16445.
5) 2-Phospho-D-glycerate <=> Phosphoenolpyruvate. 2-Phospho-D-glycerate <=> Phosphoenolpyruvate + H2O (R00658, EC 4.2.1.11). Catalysed by enolase 1/2/3: eno (PU634_01785).
6) Phosphoenolpyruvate => Oxaloacetate. Orthophosphate + Oxaloacetate <=> H2O + Phosphoenolpyruvate + CO2 (R00345, EC 4.1.1.31). Catalysed by phosphoenolpyruvate carboxylase: ppc (PU634_17050).
7) Oxaloacetate => (S)-Malate. (S)-Malate + NAD+ <=> Oxaloacetate + NADH + H+ (R00342, EC 1.1.1.37). Catalysed by malate dehydrogenase: mdh (PU634_01695).
8) (S)-Malate => L-Malyl-CoA. Reaction R01256. No gene is listed for this step.
9) L-Malyl-CoA => Glyoxylate. Reaction R00473. No gene is listed for this step.
10) Glyoxylate => Glycine. Reaction R00588 (PU634_05450), as in step 2 of module M00346.

[Formaldehyde assimilation, xylulose monophosphate pathway (module M00344, partly present)]
1) Formaldehyde => Glycerone. Reaction R01440. No gene is listed for this step.
2) Glycerone => Glycerone phosphate. Reaction R01011. No gene is listed for this step.
3) Glycerone phosphate <=> D-Fructose 1,6-bisphosphate. D-Fructose 1,6-bisphosphate <=> Glycerone phosphate + D-Glyceraldehyde 3-phosphate (R01068, EC 4.1.2.13). Catalysed by fructose-bisphosphate aldolase, class II: fbaA (PU634_10665).
4) D-Fructose 1,6-bisphosphate => D-Fructose 6-phosphate. D-Fructose 1,6-bisphosphate + H2O <=> D-Fructose 6-phosphate + Orthophosphate (R00762, EC 3.1.3.11). Catalysed by fructose-1,6-bisphosphatase II: glpX (PU634_15045); fructose-1,6-bisphosphatase I: fbp (PU634_08375).

[Further reactions]
- Acetate <=> Acetyl phosphate. ATP + Acetate <=> ADP + Acetyl phosphate (R00315, EC 2.7.2.1). Catalysed by acetate kinase: PU634_12165.
- Acetyl phosphate <=> Acetyl-CoA. Acetyl-CoA + Orthophosphate <=> CoA + Acetyl phosphate (R00230, EC 2.3.1.8). Catalysed by phosphate acetyltransferase: PU634_01025; phosphate acetyltransferase: pta (PU634_12160).
- Acetate <=> Acetyl-CoA. ATP + Acetate + CoA <=> AMP + Diphosphate + Acetyl-CoA (R00235, EC 6.2.1.1). Catalysed by acetyl-CoA synthetase: acs (PU634_11840).
- (2R)-3-Sulfolactate => 3-Sulfopyruvate. (2R)-3-Sulfolactate + NAD+ <=> 3-Sulfopyruvate + NADH + H+ (R07136, EC 1.1.1.37). Catalysed by malate dehydrogenase: mdh.
- D-Fructose 6-phosphate => D-Fructose 1,6-bisphosphate. ATP + D-Fructose 6-phosphate <=> ADP + D-Fructose 1,6-bisphosphate (R00756, EC 2.7.1.11). Catalysed by 6-phosphofructokinase 1: pfkA (PU634_06910).
- L-Serine => 5,10-Methylenetetrahydromethanopterin. L-Serine + 5,6,7,8-Tetrahydromethanopterin <=> 5,10-Methylenetetrahydromethanopterin + Glycine + H2O (R09099, EC 2.1.2.1). Catalysed by glycine hydroxymethyltransferase: PU634_11800, PU634_04760.
- 2-Phospho-D-glycerate <=> 3-Phospho-D-glycerate (R01518, EC 5.4.2.12). Catalysed by 2,3-bisphosphoglycerate-independent phosphoglycerate mutase: gpmM (PU634_15010).
- Formate => CO2. Formate + NAD+ <=> H+ + CO2 + NADH (R00519, EC 1.17.1.9). Catalysed by formate dehydrogenase major subunit: fdhF (PU634_04435); formate dehydrogenase iron-sulfur subunit: PU634_04430; formate dehydrogenase subunit gamma: PU634_04425.
- Pyruvate => Phosphoenolpyruvate. ATP + Pyruvate + H2O <=> AMP + Phosphoenolpyruvate + Orthophosphate (R00199, EC 2.7.9.2). Catalysed by pyruvate, water dikinase: ppsA (PU634_09235).
- Formaldehyde => Formate. Formaldehyde + NAD+ + H2O <=> Formate + NADH + H+ (R00604, EC 1.2.1.46). Catalysed by glutathione-independent formaldehyde dehydrogenase: fdhA (PU634_04420).
- S-(Hydroxymethyl)glutathione => S-Formylglutathione. S-(Hydroxymethyl)glutathione + NAD+ <=> S-Formylglutathione + NADH + H+ (R06983, EC 1.1.1.284). Catalysed by S-(hydroxymethyl)glutathione dehydrogenase / alcohol dehydrogenase: PU634_02125.
- S-Formylglutathione => Formate. S-Formylglutathione + H2O <=> Formate + Glutathione (R00527, EC 3.1.2.12). Catalysed by S-formylglutathione hydrolase: fghA (PU634_02130).
- Trimethylamine => Trimethylamine N-oxide. Trimethylamine + NADPH + H+ + Oxygen <=> Trimethylamine N-oxide + NADP+ + H2O (R05623, EC 1.14.13.148). Catalysed by trimethylamine monooxygenase: PU634_15295.
- Trimethylamine N-oxide => Trimethylamine. Trimethylamine + 2 Ferricytochrome c + H2O <=> Trimethylamine N-oxide + 2 Ferrocytochrome c + 2 H+ (R02560, EC 1.7.2.3). Catalysed by trimethylamine-N-oxide reductase (cytochrome c): torA (PU634_05755).

[Other genes on the map]
- torC (PU634_05760): pentaheme c-type cytochrome TorC [K03532]
- PU634_11805: molecular chaperone TorD family protein [K03533]
- torD (PU634_05750): molecular chaperone TorD [K03533]

[Modules complete in this genome]
- Serine biosynthesis, glycerate-3P => serine (M00020)
